Lipopolysaccharide biosynthesis in Chryseobacterium scophthalmum

Class: Bacterial outer membrane biogenesis. Proteins placed by automatic annotation (unreviewed entries).

Member: 3-deoxy-8-phosphooctulonate synthase (EC 2.5.1.55). Genes: SAMN05421769_0845 (A0A1N6EZH5)
  D-arabinose 5-phosphate + phosphoenolpyruvate + H2O = 3-deoxy-alpha-D-manno-2-octulosonate-8-phosphate + phosphate [RHEA:14053]
